# Aldosterone-regulated sodium reabsorption - Rhinolophus hipposideros (lesser horseshoe bat)
KEGG pathway rhii04960
Organism: Rhinolophus hipposideros (lesser horseshoe bat) (Eukaryotes > Animals > Mammals > Chiroptera)
Genes are placed on KEGG's reference pathway by orthology. The organism may not use every step.
Only part of this genome's gene assignments is listed here.
Class: Organismal Systems > Excretory system

Sodium transport across the tight epithelia of Na+ reabsorbing tissues such as the distal part of the kidney nephron and colon is the major factor determining total-body Na+ levels, and thus, long-term blood pressure. Aldosterone plays a major role in sodium and potassium metabolism by binding to epithelial mineralocorticoid receptors (MR) in the renal collecting duct cells localized in the distal nephron, promoting sodium resorption and potassium excretion. Aldosterone enters a target cell and binds MR, which translocates into the nucleus and regulates gene transcription. Activation of MR leads to increased expression of Sgk-1, which phosphorylates Nedd4-2, an ubiquitin-ligase which targets ENAC to proteosomal degradation. Phosphorylated Nedd4-2 dissociates from ENAC, increasing its apical membrane abundance. Activation of MR also leads to increased expression of Na+/K+-ATPase, thus causing a net increase in sodium uptake from the renal filtrate. The specificity of MR for aldosterone is provided by 11beta-HSD2 by the rapid conversion of cortisol to cortisone in renal cortical collecting duct cells. Recently, besides genomic effects mediated by activated MR, rapid aldosterone actions that are independent of translation and transcription have been documented.

[Interactions and regulation (reference wiring, genes placed by orthology)]
IRS1 activates PIK3R1 group (PIK3R1, PIK3R2, PIK3CA, PIK3CD, PIK3CB, LOC308500685).
PIK3R1 group activates Phosphatidylinositol-3,4,5-trisphosphate.
Phosphatidylinositol-3,4,5-trisphosphate activates PDPK1.
PDPK1 activates SGK1 by phosphorylation.
SGK1 activates KCNJ1.
SGK1 inhibits NEDD4L by phosphorylation.
NEDD4L ubiquitinates SCNN1A.

[Genes]
PIK3CA (308489018): phosphatidylinositol-4,5-bisphosphate 3-kinase catalytic subunit alpha/beta/delta [K00922; EC 2.7.1.153]
PIK3CD (308501275): phosphatidylinositol-4,5-bisphosphate 3-kinase catalytic subunit alpha/beta/delta [K00922; EC 2.7.1.153]
PIK3CB (308507213): phosphatidylinositol-4,5-bisphosphate 3-kinase catalytic subunit alpha/beta/delta [K00922; EC 2.7.1.153]
PIK3R1 (308499960): phosphoinositide-3-kinase regulatory subunit alpha/beta/delta [K02649]
LOC308500685 (308500685): phosphoinositide-3-kinase regulatory subunit alpha/beta/delta [K02649]
PIK3R2 (308509166): phosphoinositide-3-kinase regulatory subunit alpha/beta/delta [K02649]
PRKCA (308488212): classical protein kinase C alpha type [K02677; EC 2.7.11.13]
MAPK1 (308492400): mitogen-activated protein kinase 1/3 [K04371; EC 2.7.11.24]
MAPK3 (308493891): mitogen-activated protein kinase 1/3 [K04371; EC 2.7.11.24]
INS (308504017): insulin [K04526]
SCNN1A (308502219): amiloride-sensitive sodium channel subunit alpha [K04824]
KCNJ1 (308492077): potassium inwardly-rectifying channel subfamily J member 1 [K04995]
IGF1 (308502349): insulin-like growth factor 1 [K05459]
PDPK1 (308493415): 3-phosphoinositide dependent protein kinase-1 [K06276; EC 2.7.11.1]
SGK1 (308496253): serum/glucocorticoid-regulated kinase 1 [K13302; EC 2.7.11.1]
NEDD4L (308510119): E3 ubiquitin-protein ligase NEDD4-like [K13305; EC 2.3.2.26]
IRS1 (308499154): insulin receptor substrate 1 [K16172]
PRKCB (308493456): classical protein kinase C beta type [K19662; EC 2.7.11.13]
PRKCG (308490169): classical protein kinase C gamma type [K19663; EC 2.7.11.13]
